Vesicle trafficking > post-Golgi trafficking > coat protein recruiting > ARF-GTPase activation
Elaeis guineensis, MapMan bin assignment (PLAZA 5.0)

Identifier: 22.3.2.3
Parent bin: Vesicle trafficking > post-Golgi trafficking > coat protein recruiting
Child terms with annotated genes: Vesicle trafficking > post-Golgi trafficking > coat protein recruiting > ARF-GTPase activation > class I ARF-GAP protein (4); Vesicle trafficking > post-Golgi trafficking > coat protein recruiting > ARF-GTPase activation > class II ARF-GAP protein (9); Vesicle trafficking > post-Golgi trafficking > coat protein recruiting > ARF-GTPase activation > class III ARF-GAP protein (1); Vesicle trafficking > post-Golgi trafficking > coat protein recruiting > ARF-GTPase activation > class IV ARF-GAP protein (3)

Vesicle trafficking > post-Golgi trafficking > coat protein recruiting > ARF-GTPase activation > class I ARF-GAP protein (4):
p5.00_sc00180_p0003, p5.00_sc00180_p0004, p5.00_sc00206_p0004, p5.00_sc00569_p0001

Vesicle trafficking > post-Golgi trafficking > coat protein recruiting > ARF-GTPase activation > class II ARF-GAP protein (9):
p5.00_sc00002_p0085, p5.00_sc00003_p0069, p5.00_sc00014_p0022, p5.00_sc00056_p0040, p5.00_sc00069_p0109, p5.00_sc00099_p0074, p5.00_sc00154_p0044, p5.00_sc00332_p0019, p5.00_sc00383_p0003

Vesicle trafficking > post-Golgi trafficking > coat protein recruiting > ARF-GTPase activation > class III ARF-GAP protein (1):
- p5.00_sc00068_p0006

Vesicle trafficking > post-Golgi trafficking > coat protein recruiting > ARF-GTPase activation > class IV ARF-GAP protein (3):
p5.00_sc00003_p0421, p5.00_sc00015_p0120, p5.00_sc00216_p0008
